Glyoxylate and dicarboxylate metabolism in unclassified Muribaculaceae (metagenomic species pangenome msp_0786)
Subsystem of Gut microbiome atlas model msp_0786, a genome-scale metabolic model of unclassified Muribaculaceae (metagenomic species pangenome msp_0786). It holds 8 reactions.
The model file names no subsystems; reactions are grouped by the subsystem or pathway that their identifiers have in BiGG, VMH, KEGG or MetaCyc, so a group may be only a fragment of its pathway.

1. 4-Hydroxy-2-oxoglutarate glyoxylate-lyase (rxn00328), EC 4.1.3.16, 4.1.1.3, 4.1.2.14
   4-Hydroxy-2-oxoglutarate -> Pyruvate + Glyoxalate  (cytosol)

2. Formate:NAD+ oxidoreductase (rxn00371), EC 1.2.1.2
   NAD + Formate -> NADH + CO2  (cytosol)

3. glycine synthase (rxn00908), EC 2.1.2.10
   NAD + Glycine + Tetrahydrofolate <-> NADH + CO2 + NH3 + 5-10-Methylenetetrahydrofolate  (cytosol)

4. glycolaldehyde:NAD+ oxidoreductase (rxn00979), EC 1.2.1.21
   H2O + NAD + Glycolaldehyde -> NADH + 2 H+ + Glycolate  (cytosol)

5. (S)-2-Hydroxy-acid:oxygen 2-oxidoreductase (rxn00333), EC 1.1.3.15
   O2 + Glycolate -> H2O2 + Glyoxalate  (cytosol)

6. 2-Phosphoglycolate phosphohydrolase (rxn00980), EC 3.1.3.18
   H2O + 2-Phosphoglycolate -> Phosphate + H+ + Glycolate  (cytosol)

7. Oxalyl-CoA carboxy-lyase (rxn01395), EC 4.1.1.8
   H+ + Oxalyl-CoA -> CO2 + Formyl-CoA  (cytosol)

8. L-Glutamate:ferredoxin oxidoreductase (transaminating) (rxn12822), EC 1.4.7.1
   2-Oxoglutarate + L-Glutamine + 2 H+ + 2 Reducedferredoxin -> 2 L-Glutamate + 2 Oxidizedferredoxin  (cytosol)